One subsystem of EMBL GEMs Neptuniibacter caesariensis MED92, a genome-scale metabolic model of Neptuniibacter caesariensis MED92: 12 reactions and 15 genes.
The model file names no subsystems; reactions are grouped by the subsystem or pathway that their identifiers have in BiGG, VMH, KEGG or MetaCyc, so a group may be only a fragment of its pathway.

1. Dihydrofolate reductase
   7,8-Dihydrofolate + Nicotinamide adenine dinucleotide phosphate <=> Nicotinamide adenine dinucleotide phosphate - reduced + Folate  (cytosol)
   Genes: WP_007021382.1

2. Glycolaldehyde dehydrogenase, EC 1.2.1.21
   Glycolaldehyde + H2O + Nicotinamide adenine dinucleotide => Glycolate + 2 H+ + Nicotinamide adenine dinucleotide - reduced  (cytosol)
   Genes: WP_083774919.1

3. 2-amino-4-hydroxy-6-hydroxymethyldihydropteridine diphosphokinase
   ATP + 2 Amino 4 hydroxy 6 hydroxymethyl 7 8 dihydropteridine => AMP + H+ + 2 Amino 4 hydroxy 6 hydroxymethyl 7 8 dihydropteridine diphosphate  (cytosol)
   Genes: WP_007020983.1

4. Dihydropteroate synthase, EC 2.5.1.15
   4-Aminobenzoate + 2 Amino 4 hydroxy 6 hydroxymethyl 7 8 dihydropteridine diphosphate => Dihydropteroate + Diphosphate  (cytosol)
   Genes: WP_007021187.1

5. Aminomethyltransferase, EC 2.1.2.10
   5-Formyltetrahydrofolate + H+ => H2O + 5,10-Methenyltetrahydrofolate  (cytosol)
   Genes: WP_007021401.1

6. Methenyltetrahydrofolate cyclohydrolase, EC 3.5.4.9
   H2O + 5,10-Methenyltetrahydrofolate <=> 10-Formyltetrahydrofolate + H+  (cytosol)
   Genes: WP_007019977.1

7. Formyltetrahydrofolate deformylase, EC 3.5.1.10
   10-Formyltetrahydrofolate + H2O => Formate + H+ + 5,6,7,8-Tetrahydrofolate  (cytosol)
   Genes: WP_007023049.1 or WP_040661598.1

8. Glycine Cleavage System, EC 2.1.2.10
   Glycine + Nicotinamide adenine dinucleotide + 5,6,7,8-Tetrahydrofolate => CO2 + 5,10-Methylenetetrahydrofolate + Nicotinamide adenine dinucleotide - reduced + Ammonium  (cytosol)
   Genes: WP_007020166.1 and WP_007021394.1 and WP_007022627.1 and WP_040661377.1

9. Methylenetetrahydrofolate dehydrogenase (NADP), EC 1.5.1.5
   5,10-Methylenetetrahydrofolate + Nicotinamide adenine dinucleotide phosphate <=> 5,10-Methenyltetrahydrofolate + Nicotinamide adenine dinucleotide phosphate - reduced  (cytosol)
   Genes: WP_007019977.1

10. Tetrahydrofolate aminomethyltransferase, EC 2.1.2.10
   H2O + 5,10-Methenyltetrahydrofolate => 5-Formyltetrahydrofolate + H+  (cytosol)
   Genes: WP_007021307.1

11. Methylenetetrahydrofolate dehydrogenase  NAD, EC 1.5.1.15
   5,10-Methylenetetrahydrofolate + Nicotinamide adenine dinucleotide => 5,10-Methenyltetrahydrofolate + Nicotinamide adenine dinucleotide - reduced  (cytosol)
   Genes: WP_007022373.1

12. 5 10 methylenetetrahydrofolatereductase  NADPH, EC 1.5.1.20
   2 H+ + 5,10-Methylenetetrahydrofolate + Nicotinamide adenine dinucleotide phosphate - reduced => 5-Methyltetrahydrofolate + Nicotinamide adenine dinucleotide phosphate  (cytosol)
   Genes: WP_007022588.1

Genes: WP_007021382.1, WP_007021187.1, WP_007021401.1, WP_007023049.1, WP_040661598.1, WP_083774919.1, WP_007020166.1, WP_007021394.1, WP_007022627.1, WP_040661377.1, WP_007020983.1, WP_007019977.1, WP_007022373.1, WP_007022588.1, WP_007021307.1

Subsystem: Folate Metabolism